Pathway: Fatty acid biosynthesis - Claveliimonas bilis
KEGG pathway cbil00061
Organism: Claveliimonas bilis (Prokaryotes > Bacteria > Clostridia > Claveliimonas)
Derived from the reference map by orthology, which does not show that the pathway is active here.
Class: Metabolism > Lipid metabolism

Fatty acid biosynthesis, elongation (module M00083, complete in this genome):
1) Acetyl-[acyl-carrier protein] + Malonyl-[acyl-carrier protein] => Acetoacetyl-[acp]. Acetyl-[acyl-carrier protein] + Malonyl-[acyl-carrier protein] <=> Acetoacetyl-[acp] + CO2 + Acyl-carrier protein (R04355, EC 2.3.1.179). Catalysed by 3-oxoacyl-[acyl-carrier-protein] synthase II: fabF (EUBC25_17560).
2) Acetoacetyl-[acp] <=> (3R)-3-Hydroxybutanoyl-[acyl-carrier protein]. (3R)-3-Hydroxybutanoyl-[acyl-carrier protein] + NADP+ <=> Acetoacetyl-[acp] + NADPH + H+ (R04533, EC 1.1.1.100). Catalysed by 3-oxoacyl-[acyl-carrier protein] reductase: fabG (EUBC25_07630), fabG (EUBC25_17550).
3) (3R)-3-Hydroxybutanoyl-[acyl-carrier protein] <=> But-2-enoyl-[acyl-carrier protein]. (3R)-3-Hydroxybutanoyl-[acyl-carrier protein] <=> But-2-enoyl-[acyl-carrier protein] + H2O (R04428, EC 4.2.1.59). Catalysed by 3-hydroxyacyl-[acyl-carrier-protein] dehydratase: fabZ (EUBC25_17580).
4) But-2-enoyl-[acyl-carrier protein] <=> Butyryl-[acp]. Butyryl-[acp] + NAD+ <=> But-2-enoyl-[acyl-carrier protein] + NADH + H+ (R04429, EC 1.3.1.9). Catalysed by enoyl-[acyl-carrier protein] reductase II: EUBC25_17530.
5) Butyryl-[acp] + Malonyl-[acyl-carrier protein] => 3-Oxohexanoyl-[acp]. Butyryl-[acp] + Malonyl-[acyl-carrier protein] <=> 3-Oxohexanoyl-[acp] + CO2 + Acyl-carrier protein (R04952, EC 2.3.1.179). Catalysed by 3-oxoacyl-[acyl-carrier-protein] synthase II: fabF.
6) 3-Oxohexanoyl-[acp] <=> (3R)-3-Hydroxyhexanoyl-[acyl-carrier protein]. (3R)-3-Hydroxyhexanoyl-[acyl-carrier protein] + NADP+ <=> 3-Oxohexanoyl-[acp] + NADPH + H+ (R04953, EC 1.1.1.100). Catalysed by 3-oxoacyl-[acyl-carrier protein] reductase: fabG.
7) (3R)-3-Hydroxyhexanoyl-[acyl-carrier protein] <=> trans-Hex-2-enoyl-[acp]. (3R)-3-Hydroxyhexanoyl-[acyl-carrier protein] <=> trans-Hex-2-enoyl-[acp] + H2O (R04954, EC 4.2.1.59). Catalysed by 3-hydroxyacyl-[acyl-carrier-protein] dehydratase: fabZ.
8) trans-Hex-2-enoyl-[acp] <=> Hexanoyl-[acp]. Hexanoyl-[acp] + NAD+ <=> trans-Hex-2-enoyl-[acp] + NADH + H+ (R04955, EC 1.3.1.9). Catalysed by enoyl-[acyl-carrier protein] reductase II: EUBC25_17530.
9) Hexanoyl-[acp] + Malonyl-[acyl-carrier protein] => 3-Oxooctanoyl-[acp]. Hexanoyl-[acp] + Malonyl-[acyl-carrier protein] <=> 3-Oxooctanoyl-[acp] + CO2 + Acyl-carrier protein (R04957, EC 2.3.1.179). Catalysed by 3-oxoacyl-[acyl-carrier-protein] synthase II: fabF.
10) 3-Oxooctanoyl-[acp] <=> (3R)-3-Hydroxyoctanoyl-[acyl-carrier protein]. (3R)-3-Hydroxyoctanoyl-[acyl-carrier protein] + NADP+ <=> 3-Oxooctanoyl-[acp] + NADPH + H+ (R04536, EC 1.1.1.100). Catalysed by 3-oxoacyl-[acyl-carrier protein] reductase: fabG.
11) (3R)-3-Hydroxyoctanoyl-[acyl-carrier protein] <=> trans-Oct-2-enoyl-[acp]. (3R)-3-Hydroxyoctanoyl-[acyl-carrier protein] <=> trans-Oct-2-enoyl-[acp] + H2O (R04537, EC 4.2.1.59). Catalysed by 3-hydroxyacyl-[acyl-carrier-protein] dehydratase: fabZ.
12) trans-Oct-2-enoyl-[acp] <=> Octanoyl-[acp]. Octanoyl-[acp] + NAD+ <=> trans-Oct-2-enoyl-[acp] + NADH + H+ (R04958, EC 1.3.1.9). Catalysed by enoyl-[acyl-carrier protein] reductase II: EUBC25_17530.
13) Octanoyl-[acp] + Malonyl-[acyl-carrier protein] => 3-Oxodecanoyl-[acp]. Octanoyl-[acp] + Malonyl-[acyl-carrier protein] <=> 3-Oxodecanoyl-[acp] + CO2 + Acyl-carrier protein (R04960, EC 2.3.1.179). Catalysed by 3-oxoacyl-[acyl-carrier-protein] synthase II: fabF.
14) 3-Oxodecanoyl-[acp] <=> (3R)-3-Hydroxydecanoyl-[acyl-carrier protein]. (3R)-3-Hydroxydecanoyl-[acyl-carrier protein] + NADP+ <=> 3-Oxodecanoyl-[acp] + NADPH (R04534, EC 1.1.1.100). Catalysed by 3-oxoacyl-[acyl-carrier protein] reductase: fabG.
15) (3R)-3-Hydroxydecanoyl-[acyl-carrier protein] <=> trans-Dec-2-enoyl-[acp]. (3R)-3-Hydroxydecanoyl-[acyl-carrier protein] <=> trans-Dec-2-enoyl-[acp] + H2O (R04535, EC 4.2.1.59). Catalysed by 3-hydroxyacyl-[acyl-carrier-protein] dehydratase: fabZ.
16) trans-Dec-2-enoyl-[acp] <=> Decanoyl-[acp]. Decanoyl-[acp] + NAD+ <=> trans-Dec-2-enoyl-[acp] + NADH + H+ (R04961, EC 1.3.1.9). Catalysed by enoyl-[acyl-carrier protein] reductase II: EUBC25_17530.
17) Decanoyl-[acp] + Malonyl-[acyl-carrier protein] => 3-Oxododecanoyl-[acp]. Decanoyl-[acp] + Malonyl-[acyl-carrier protein] <=> 3-Oxododecanoyl-[acp] + CO2 + Acyl-carrier protein (R04963, EC 2.3.1.179). Catalysed by 3-oxoacyl-[acyl-carrier-protein] synthase II: fabF.
18) 3-Oxododecanoyl-[acp] <=> (3R)-3-Hydroxydodecanoyl-[acyl-carrier protein]. (3R)-3-Hydroxydodecanoyl-[acyl-carrier protein] + NADP+ <=> 3-Oxododecanoyl-[acp] + NADPH + H+ (R04964, EC 1.1.1.100). Catalysed by 3-oxoacyl-[acyl-carrier protein] reductase: fabG.
19) (3R)-3-Hydroxydodecanoyl-[acyl-carrier protein] <=> trans-Dodec-2-enoyl-[acp]. (3R)-3-Hydroxydodecanoyl-[acyl-carrier protein] <=> trans-Dodec-2-enoyl-[acp] + H2O (R04965, EC 4.2.1.59). Catalysed by 3-hydroxyacyl-[acyl-carrier-protein] dehydratase: fabZ.
20) trans-Dodec-2-enoyl-[acp] <=> Dodecanoyl-[acyl-carrier protein]. Dodecanoyl-[acyl-carrier protein] + NAD+ <=> trans-Dodec-2-enoyl-[acp] + NADH + H+ (R04724, EC 1.3.1.9). Catalysed by enoyl-[acyl-carrier protein] reductase II: EUBC25_17530.
21) Dodecanoyl-[acyl-carrier protein] + Malonyl-[acyl-carrier protein] => 3-Oxotetradecanoyl-[acp]. Dodecanoyl-[acyl-carrier protein] + Malonyl-[acyl-carrier protein] <=> 3-Oxotetradecanoyl-[acp] + CO2 + Acyl-carrier protein (R04726, EC 2.3.1.179). Catalysed by 3-oxoacyl-[acyl-carrier-protein] synthase II: fabF.
22) 3-Oxotetradecanoyl-[acp] <=> (3R)-3-Hydroxytetradecanoyl-[acyl-carrier protein]. (3R)-3-Hydroxytetradecanoyl-[acyl-carrier protein] + NADP+ <=> 3-Oxotetradecanoyl-[acp] + NADPH + H+ (R04566, EC 1.1.1.100). Catalysed by 3-oxoacyl-[acyl-carrier protein] reductase: fabG.
23) (3R)-3-Hydroxytetradecanoyl-[acyl-carrier protein] <=> trans-Tetradec-2-enoyl-[acp]. (3R)-3-Hydroxytetradecanoyl-[acyl-carrier protein] <=> trans-Tetradec-2-enoyl-[acp] + H2O (R04568, EC 4.2.1.59). Catalysed by 3-hydroxyacyl-[acyl-carrier-protein] dehydratase: fabZ.
24) trans-Tetradec-2-enoyl-[acp] <=> Tetradecanoyl-[acp]. Tetradecanoyl-[acp] + NAD+ <=> trans-Tetradec-2-enoyl-[acp] + NADH + H+ (R04966, EC 1.3.1.9). Catalysed by enoyl-[acyl-carrier protein] reductase II: EUBC25_17530.
25) Tetradecanoyl-[acp] + Malonyl-[acyl-carrier protein] => 3-Oxohexadecanoyl-[acp]. Tetradecanoyl-[acp] + Malonyl-[acyl-carrier protein] <=> 3-Oxohexadecanoyl-[acp] + CO2 + Acyl-carrier protein (R04968, EC 2.3.1.179). Catalysed by 3-oxoacyl-[acyl-carrier-protein] synthase II: fabF.
26) 3-Oxohexadecanoyl-[acp] <=> (3R)-3-Hydroxypalmitoyl-[acyl-carrier protein]. (3R)-3-Hydroxypalmitoyl-[acyl-carrier protein] + NADP+ <=> 3-Oxohexadecanoyl-[acp] + NADPH + H+ (R04543, EC 1.1.1.100). Catalysed by 3-oxoacyl-[acyl-carrier protein] reductase: fabG.
27) (3R)-3-Hydroxypalmitoyl-[acyl-carrier protein] <=> trans-Hexadec-2-enoyl-[acp]. (3R)-3-Hydroxypalmitoyl-[acyl-carrier protein] <=> trans-Hexadec-2-enoyl-[acp] + H2O (R04544, EC 4.2.1.59). Catalysed by 3-hydroxyacyl-[acyl-carrier-protein] dehydratase: fabZ.
28) trans-Hexadec-2-enoyl-[acp] <=> Hexadecanoyl-[acp]. Hexadecanoyl-[acp] + NAD+ <=> trans-Hexadec-2-enoyl-[acp] + NADH + H+ (R04969, EC 1.3.1.9). Catalysed by enoyl-[acyl-carrier protein] reductase II: EUBC25_17530.

Fatty acid biosynthesis, initiation (module M00082, partly present):
1) Acetyl-CoA <=> Malonyl-CoA. ATP + Acetyl-CoA + HCO3- <=> ADP + Orthophosphate + Malonyl-CoA (R00742, EC 6.4.1.2). Catalysed by acetyl-CoA carboxylase, biotin carboxylase subunit: accC (EUBC25_16950), accC (EUBC25_17590); acetyl-CoA carboxylase biotin carboxyl carrier protein: EUBC25_16940, accB (EUBC25_17570).
2) Malonyl-CoA => Malonyl-[acyl-carrier protein]. Malonyl-CoA + Acyl-carrier protein <=> CoA + Malonyl-[acyl-carrier protein] (R01626, EC 2.3.1.39). Catalysed by [acyl-carrier-protein] S-malonyltransferase: fabD (EUBC25_17540).
3) From the substrate of step 1: Acetyl-CoA => Acetyl-[acyl-carrier protein]. Reaction R01624. No gene is listed for this step.
4) Acetyl-[acyl-carrier protein] + Malonyl-[acyl-carrier protein] => Acetoacetyl-[acp]. Reaction R04355 (fabF), as in step 1 of module M00083.
- Alternative to steps 3-4: Acetyl-CoA + Malonyl-[acyl-carrier protein] => Acetoacetyl-[acp]. Acetyl-CoA + Malonyl-[acyl-carrier protein] <=> Acetoacetyl-[acp] + CoA + CO2 (R10707, EC 2.3.1.180). Catalysed by 3-oxoacyl-[acyl-carrier-protein] synthase III: fabH (EUBC25_17510).

Further reactions:
- Hexadecanoic acid => Palmitoyl-CoA. ATP + Hexadecanoic acid + CoA <=> AMP + Palmitoyl-CoA + Diphosphate (R01280, EC 6.2.1.3). Catalysed by long-chain-fatty-acid---CoA ligase: EUBC25_05900.
- Acyl-[acyl-carrier protein] + Malonyl-[acyl-carrier protein] => 3-Oxoacyl-[acyl-carrier protein]. Acyl-[acyl-carrier protein] + Malonyl-[acyl-carrier protein] <=> 3-Oxoacyl-[acyl-carrier protein] + CO2 + Acyl-carrier protein (R02768, EC 2.3.1.179). Catalysed by 3-oxoacyl-[acyl-carrier-protein] synthase II: fabF.
- 3-Oxoacyl-[acyl-carrier protein] <=> (3R)-3-Hydroxyacyl-[acyl-carrier protein]. (3R)-3-Hydroxyacyl-[acyl-carrier protein] + NADP+ <=> 3-Oxoacyl-[acyl-carrier protein] + NADPH + H+ (R02767, EC 1.1.1.100). Catalysed by 3-oxoacyl-[acyl-carrier protein] reductase: fabG.
- (3R)-3-Hydroxyacyl-[acyl-carrier protein] <=> trans-2,3-Dehydroacyl-[acyl-carrier protein]. (3R)-3-Hydroxyacyl-[acyl-carrier protein] <=> trans-2,3-Dehydroacyl-[acyl-carrier protein] + H2O (R10208, EC 4.2.1.59). Catalysed by 3-hydroxyacyl-[acyl-carrier-protein] dehydratase: fabZ.
- trans-2,3-Dehydroacyl-[acyl-carrier protein] <=> Acyl-[acyl-carrier protein]. Acyl-[acyl-carrier protein] + NAD+ <=> trans-2,3-Dehydroacyl-[acyl-carrier protein] + NADH + H+ (R01403, EC 1.3.1.9). Catalysed by enoyl-[acyl-carrier protein] reductase II: EUBC25_17530.
- Hexadecanoyl-[acp] + Malonyl-[acyl-carrier protein] => 3-Oxostearoyl-[acp]. Hexadecanoyl-[acp] + Malonyl-[acyl-carrier protein] <=> 3-Oxostearoyl-[acp] + Acyl-carrier protein + CO2 (R07762, EC 2.3.1.179). Catalysed by 3-oxoacyl-[acyl-carrier-protein] synthase II: fabF.
- 3-Oxostearoyl-[acp] <=> (3R)-3-Hydroxyoctadecanoyl-[acyl-carrier protein]. 3-Oxostearoyl-[acp] + NADPH + H+ <=> (3R)-3-Hydroxyoctadecanoyl-[acyl-carrier protein] + NADP+ (R07763, EC 1.1.1.100). Catalysed by 3-oxoacyl-[acyl-carrier protein] reductase: fabG.
- (3R)-3-Hydroxyoctadecanoyl-[acyl-carrier protein] <=> (2E)-Octadecenoyl-[acp]. (3R)-3-Hydroxyoctadecanoyl-[acyl-carrier protein] <=> (2E)-Octadecenoyl-[acp] + H2O (R07764, EC 2.3.1.-, 4.2.1.-). Catalysed by 3-hydroxyacyl-[acyl-carrier-protein] dehydratase: fabZ.
- (2E)-Octadecenoyl-[acp] <=> Octadecanoyl-[acyl-carrier protein]. (2E)-Octadecenoyl-[acp] + NADH + H+ <=> Octadecanoyl-[acyl-carrier protein] + NAD+ (R07765, EC 1.3.1.9). Catalysed by enoyl-[acyl-carrier protein] reductase II: EUBC25_17530.
- Long-chain fatty acid => Long-chain acyl-CoA. ATP + Long-chain fatty acid + CoA <=> AMP + Diphosphate + Long-chain acyl-CoA (R00390, EC 6.2.1.3). Catalysed by long-chain-fatty-acid---CoA ligase: EUBC25_05900.

Other genes on the map:
- acpP (EUBC25_05910): acyl carrier protein [K02078]
- acpP (EUBC25_17520): acyl carrier protein [K02078]
- EUBC25_21580: hypothetical protein [K02078]
- acp (EUBC25_26060): acyl carrier protein [K02078]

Modules complete in this genome:
- beta-Oxidation, acyl-CoA synthesis (M00086)
- Fatty acid biosynthesis, elongation (M00083)
